MapMan bin: Cellular respiration > oxidative phosphorylation > NADH dehydrogenase complex > non-core modules > beta subcomplex > component NDUFB11
Species: Spirodela polyrhiza
Database: MapMan bin assignment (PLAZA 5.0)
Identifier: 2.4.1.4.2.9
Parent bin: Cellular respiration > oxidative phosphorylation > NADH dehydrogenase complex > non-core modules > beta subcomplex

Genes assigned to this bin (1):
- Spipo5G0016400
